Exopolysaccharide biosynthesis - Prunus avium (sweet cherry)
KEGG pathway pavi00543
Organism: Prunus avium (sweet cherry) (Eukaryotes > Plants > Eudicots > Rose family)
Projected from a reference pathway through KEGG orthologs, so not all of it need apply to this organism.
Class: Metabolism > Glycan biosynthesis and metabolism

Extracellular polysaccharides or exopolysaccharides (EPS) are diverse macromolecules synthesized by microorganisms and secreted into the surrounding environment. Major parts of biofilms for bacterial communities are formed by exopolysaccharides, such as colonic acid, alginate, Psl polysaccharide, poly-N-acetyl-glucosamine and vibrio polysaccharide. Other examples of EPSs include amylovoran and stewartan in plant-pathogenic bacteria, as well as industrially used xanthan.

Genes:
  SERAT1;1 (110751150): serine acetyltransferase 5 [K00640; EC 2.3.1.30]
  110754719: serine acetyltransferase 2-like isoform X1 [K00640; EC 2.3.1.30]
  110773697: serine acetyltransferase 1, chloroplastic-like [K00640; EC 2.3.1.30]
  110773701: serine acetyltransferase 1, chloroplastic-like [K00640; EC 2.3.1.30]
